EMBL GEMs Acinetobacter boissieri ANC 4422: Glycerophospholipid metabolism
Organism: Acinetobacter boissieri ANC 4422
152 reactions and 17 genes.
The model file names no subsystems; reactions are grouped by the subsystem or pathway that their identifiers have in BiGG, VMH, KEGG or MetaCyc, so a group may be only a fragment of its pathway.

reaction | equation | compartment | EC | gene rule | PMID
2AGPEAT120: 2-acyl-glycerophospho-ethanolamine acyltransferase (n-C12:0) | 2-Acyl-sn-glycero-3-phosphoethanolamine (n-C12:0) + ATP + Dodecanoate (n-C12:0) -> AMP + Phosphatidylethanolamine (didodecanoyl, n-C12:0) + Diphosphate | cytosol | - | WP_092747372.1 or WP_092748796.1 | -
2AGPEAT140: 2-acyl-glycerophospho-ethanolamine acyltransferase (n-C14:0) | 2-Acyl-sn-glycero-3-phosphoethanolamine (n-C14:0) + ATP + Tetradecanoate (n-C14:0) -> AMP + Phosphatidylethanolamine (ditetradecanoyl, n-C14:0) + Diphosphate | cytosol | - | WP_092747372.1 or WP_092748796.1 | -
2AGPEAT141: 2-acyl-glycerophospho-ethanolamine acyltransferase (n-C14:1) | 2-Acyl-sn-glycero-3-phosphoethanolamine (n-C14:1) + ATP + Tetradecenoate (n-C14:1) -> AMP + Phosphatidylethanolamine (ditetradec-7-enoyl, n-C14:1) + Diphosphate | cytosol | - | WP_092747372.1 or WP_092748796.1 | -
2AGPEAT160: 2-acyl-glycerophospho-ethanolamine acyltransferase (n-C16:0) | 2-Acyl-sn-glycero-3-phosphoethanolamine (n-C16:0) + ATP + Hexadecanoate (n-C16:0) -> AMP + Phosphatidylethanolamine (dihexadecanoyl, n-C16:0) + Diphosphate | cytosol | 2.3.1.40 | WP_092747372.1 or WP_092748796.1 | -
2AGPEAT161: 2-acyl-glycerophospho-ethanolamine acyltransferase (n-C16:1) | 2-Acyl-sn-glycero-3-phosphoethanolamine (n-C16:1) + ATP + Hexadecenoate (n-C16:1) -> AMP + Phosphatidylethanolamine (dihexadec-9enoyl, n-C16:1) + Diphosphate | cytosol | - | WP_092747372.1 or WP_092748796.1 | -
2AGPEAT180: 2-acyl-glycerophospho-ethanolamine acyltransferase (n-C18:0) | 2-Acyl-sn-glycero-3-phosphoethanolamine (n-C18:0) + ATP + Octadecanoate (n-C18:0) -> AMP + Phosphatidylethanolamine (dioctadecanoyl, n-C18:0) + Diphosphate | cytosol | 2.3.1.40 | WP_092747372.1 or WP_092748796.1 | -
2AGPEAT181: 2-acyl-glycerophospho-ethanolamine acyltransferase (n-C18:1) | 2-Acyl-sn-glycero-3-phosphoethanolamine (n-C18:1) + ATP + Octadecenoate (n-C18:1) -> AMP + Phosphatidylethanolamine (dioctadec-11-enoyl, n-C18:1) + Diphosphate | cytosol | - | WP_092747372.1 or WP_092748796.1 | -
2AGPGAT120: 2-acyl-glycerophospho-glycerol acyltransferase (n-C12:0) | 2-Acyl-sn-glycero-3-phosphoglycerol (n-C12:0) + ATP + Dodecanoate (n-C12:0) -> AMP + Phosphatidylglycerol (didodecanoyl, n-C12:0) + Diphosphate | cytosol | - | WP_092747372.1 or WP_092748796.1 | -
2AGPGAT140: 2-acyl-glycerophospho-glycerol acyltransferase (n-C14:0) | 2-Acyl-sn-glycero-3-phosphoglycerol (n-C14:0) + ATP + Tetradecanoate (n-C14:0) -> AMP + Phosphatidylglycerol (ditetradecanoyl, n-C14:0) + Diphosphate | cytosol | - | WP_092747372.1 or WP_092748796.1 | -
2AGPGAT141: 2-acyl-glycerophospho-glycerol acyltransferase (n-C14:1) | 2-Acyl-sn-glycero-3-phosphoglycerol (n-C14:1) + ATP + Tetradecenoate (n-C14:1) -> AMP + Phosphatidylglycerol (ditetradec-7-enoyl, n-C14:1) + Diphosphate | cytosol | - | WP_092747372.1 or WP_092748796.1 | -
2AGPGAT160: 2-acyl-glycerophospho-glycerol acyltransferase (n-C16:0) | 2-Acyl-sn-glycero-3-phosphoglycerol (n-C16:0) + ATP + Hexadecanoate (n-C16:0) -> AMP + Phosphatidylglycerol (dihexadecanoyl, n-C16:0) + Diphosphate | cytosol | - | WP_092747372.1 or WP_092748796.1 | -
2AGPGAT161: 2-acyl-glycerophospho-glycerol acyltransferase (n-C16:1) | 2-Acyl-sn-glycero-3-phosphoglycerol (n-C16:1) + ATP + Hexadecenoate (n-C16:1) -> AMP + Phosphatidylglycerol (dihexadec-9-enoyl, n-C16:1) + Diphosphate | cytosol | - | WP_092747372.1 or WP_092748796.1 | -
2AGPGAT180: 2-acyl-glycerophospho-glycerol acyltransferase (n-C18:0) | 2-Acyl-sn-glycero-3-phosphoglycerol (n-C18:0) + ATP + Octadecanoate (n-C18:0) -> AMP + Phosphatidylglycerol (dioctadecanoyl, n-C18:0) + Diphosphate | cytosol | - | WP_092747372.1 or WP_092748796.1 | -
2AGPGAT181: 2-acyl-glycerophospho-glycerol acyltransferase (n-C18:1) | 2-Acyl-sn-glycero-3-phosphoglycerol (n-C18:1) + ATP + Octadecenoate (n-C18:1) -> AMP + Phosphatidylglycerol (dioctadec-11-enoyl, n-C18:1) + Diphosphate | cytosol | - | WP_092747372.1 or WP_092748796.1 | -
DAGK140: Diacylglycerol kinase (n-C14:0) | 1,2-Diacyl-sn-glycerol (ditetradecanoyl, n-C14:0) + ATP -> ADP + H+ + 1,2-ditetradecanoyl-sn-glycerol 3-phosphate | cytosol | - | WP_092749611.1 | -
DASYN140: CDP-diacylglycerol synthetase (n-C14:0) | CTP + H+ + 1,2-ditetradecanoyl-sn-glycerol 3-phosphate -> CDP-1,2-ditetradecanoylglycerol + Diphosphate | cytosol | 2.7.7.41 | WP_092747142.1 or WP_092747374.1 | -
CDAPPA140: CDP-Diacylglycerol pyrophostatase (n-C14:0) | CDP-1,2-ditetradecanoylglycerol + H2O -> CMP + 2 H+ + 1,2-ditetradecanoyl-sn-glycerol 3-phosphate | cytosol | 3.6.1.26 | WP_092746488.1 | -
PGSA140: Phosphatidylglycerol synthase (n-C14:0) | CDP-1,2-ditetradecanoylglycerol + Glycerol 3-phosphate -> CMP + H+ + Phosphatidylglycerophosphate (ditetradecanoyl, n-C14:0) | cytosol | - | - | -
PGPP140: Phosphatidylglycerol phosphate phosphatase (n-C14:0) | H2O + Phosphatidylglycerophosphate (ditetradecanoyl, n-C14:0) -> Phosphatidylglycerol (ditetradecanoyl, n-C14:0) + Phosphate | cytosol | - | WP_092746579.1 | -
PSSA140: Phosphatidylserine syntase (n-C14:0) | CDP-1,2-ditetradecanoylglycerol + L-Serine -> CMP + H+ + Phosphatidylserine (ditetradecanoyl, n-C14:0) | cytosol | - | - | -
PSD140: Phosphatidylserine decarboxylase (n-C14:0) | H+ + Phosphatidylserine (ditetradecanoyl, n-C14:0) -> CO2 + Phosphatidylethanolamine (ditetradecanoyl, n-C14:0) | cytosol | - | - | -
DAGK141: Diacylglycerol kinase (n-C14:1) | 1,2-Diacyl-sn-glycerol (ditetradec-7-enoyl, n-C14:1) + ATP -> ADP + H+ + 1,2-ditetradec-7-enoyl-sn-glycerol 3-phosphate | cytosol | - | WP_092749611.1 | -
DASYN141: CDP-diacylglycerol synthetase (n-C14:1) | CTP + H+ + 1,2-ditetradec-7-enoyl-sn-glycerol 3-phosphate -> CDP-1,2-ditetradec-7-enoylglycerol + Diphosphate | cytosol | 2.7.7.41 | WP_092747142.1 or WP_092747374.1 | -
CDAPPA141: CDP-Diacylglycerol pyrophostatase (n-C14:1) | CDP-1,2-ditetradec-7-enoylglycerol + H2O -> CMP + 2 H+ + 1,2-ditetradec-7-enoyl-sn-glycerol 3-phosphate | cytosol | 3.6.1.26 | WP_092746488.1 | -
PGSA141: Phosphatidylglycerol synthase (n-C14:1) | CDP-1,2-ditetradec-7-enoylglycerol + Glycerol 3-phosphate -> CMP + H+ + Phosphatidylglycerophosphate (ditetradec-7-enoyl, n-C14:1) | cytosol | - | - | -
PGPP141: Phosphatidylglycerol phosphate phosphatase (n-C14:1) | H2O + Phosphatidylglycerophosphate (ditetradec-7-enoyl, n-C14:1) -> Phosphatidylglycerol (ditetradec-7-enoyl, n-C14:1) + Phosphate | cytosol | - | WP_092746579.1 | -
PSSA141: Phosphatidylserine syntase (n-C14:1) | CDP-1,2-ditetradec-7-enoylglycerol + L-Serine -> CMP + H+ + Phosphatidylserine (ditetradec-7-enoyl, n-C14:1) | cytosol | - | - | -
PSD141: Phosphatidylserine decarboxylase (n-C14:1) | H+ + Phosphatidylserine (ditetradec-7-enoyl, n-C14:1) -> CO2 + Phosphatidylethanolamine (ditetradec-7-enoyl, n-C14:1) | cytosol | - | - | -
DAGK161: Diacylglycerol kinase (n-C16:1) | 1,2-Diacyl-sn-glycerol (dihexadec-9-enoyl, n-C16:1) + ATP -> ADP + H+ + 1,2-dihexadec-9-enoyl-sn-glycerol 3-phosphate | cytosol | - | WP_092749611.1 | -
DASYN161: CDP-diacylglycerol synthetase (n-C16:1) | CTP + H+ + 1,2-dihexadec-9-enoyl-sn-glycerol 3-phosphate -> CDP-1,2-dihexadec-9-enoylglycerol + Diphosphate | cytosol | 2.7.7.41 | WP_092747142.1 or WP_092747374.1 | -
CDAPPA161: CDP-Diacylglycerol pyrophostatase (n-C16:1) | CDP-1,2-dihexadec-9-enoylglycerol + H2O -> CMP + 2 H+ + 1,2-dihexadec-9-enoyl-sn-glycerol 3-phosphate | cytosol | 3.6.1.26 | WP_092746488.1 | -
PGSA161: Phosphatidylglycerol synthase (n-C16:1) | CDP-1,2-dihexadec-9-enoylglycerol + Glycerol 3-phosphate -> CMP + H+ + Phosphatidylglycerophosphate (dihexadec-9-enoyl, n-C16:1) | cytosol | 2.7.8.5 | WP_092748713.1 | -
PGPP161: Phosphatidylglycerol phosphate phosphatase (n-C16:1) | H2O + Phosphatidylglycerophosphate (dihexadec-9-enoyl, n-C16:1) -> Phosphatidylglycerol (dihexadec-9-enoyl, n-C16:1) + Phosphate | cytosol | 3.1.3.27 | WP_092746579.1 | -
PSSA161: Phosphatidylserine syntase (n-C16:1) | CDP-1,2-dihexadec-9-enoylglycerol + L-Serine -> CMP + H+ + Phosphatidylserine (dihexadec-9-enoyl, n-C16:1) | cytosol | 2.7.8.8 | WP_092748406.1 | -
PSD161: Phosphatidylserine decarboxylase (n-C16:1) | H+ + Phosphatidylserine (dihexadec-9-enoyl, n-C16:1) -> CO2 + Phosphatidylethanolamine (dihexadec-9enoyl, n-C16:1) | cytosol | 4.1.1.65 | WP_092746566.1 | -
GPDDA2: Glycerophosphodiester phosphodiesterase (Glycerophosphoethanolamine) | Sn-Glycero-3-phosphoethanolamine + H2O -> Ethanolamine + Glycerol 3-phosphate + H+ | cytosol | 3.1.4.46 | WP_092746297.1 or WP_092748162.1 | -
G3PAT120: Glycerol-3-phosphate acyltransferase (C12:0) | Dodecanoyl-ACP (n-C12:0ACP) + Glycerol 3-phosphate -> 1-dodecanoyl-sn-glycerol 3-phosphate + Acyl carrier protein | cytosol | 2.3.1.15 | WP_092749874.1 | -
AGPAT120: 1-tetradecanoyl-sn-glycerol 3-phosphate O-acyltransferase (n-C12:0) | 1-dodecanoyl-sn-glycerol 3-phosphate + Dodecanoyl-ACP (n-C12:0ACP) -> Acyl carrier protein + 1,2-didodecanoyl-sn-glycerol 3-phosphate | cytosol | 2.3.1.51 | - | -
DASYN120: CDP-diacylglycerol synthetase (n-C12:0) | CTP + H+ + 1,2-didodecanoyl-sn-glycerol 3-phosphate -> CDP-1,2-didodecanoylglycerol + Diphosphate | cytosol | 2.7.7.41 | WP_092747142.1 or WP_092747374.1 | -
CDAPPA120: CDP-Diacylglycerol pyrophostatase (n-C12:0) | CDP-1,2-didodecanoylglycerol + H2O -> CMP + 2 H+ + 1,2-didodecanoyl-sn-glycerol 3-phosphate | cytosol | 3.6.1.26 | WP_092746488.1 | -
PAPA120: Phosphatidate phosphatase (n-C12:0) | H2O + 1,2-didodecanoyl-sn-glycerol 3-phosphate -> 1,2-Diacyl-sn-glycerol (didodecanoyl, n-C12:0) + Phosphate | cytosol | - | - | -
DAGK120: Diacylglycerol kinase (n-C12:0) | 1,2-Diacyl-sn-glycerol (didodecanoyl, n-C12:0) + ATP -> ADP + H+ + 1,2-didodecanoyl-sn-glycerol 3-phosphate | cytosol | - | WP_092749611.1 | -
PGSA120: Phosphatidylglycerol synthase (n-C12:0) | CDP-1,2-didodecanoylglycerol + Glycerol 3-phosphate -> CMP + H+ + Phosphatidylglycerophosphate (didodecanoyl, n-C12:0) | cytosol | 2.7.8.5 | WP_092748713.1 | -
PGPP120: Phosphatidylglycerol phosphate phosphatase (n-C14:0) | H2O + Phosphatidylglycerophosphate (didodecanoyl, n-C12:0) -> Phosphatidylglycerol (didodecanoyl, n-C12:0) + Phosphate | cytosol | 3.1.3.27 | WP_092746579.1 | -
PSSA120: Phosphatidylserine syntase (n-C12:0) | CDP-1,2-didodecanoylglycerol + L-Serine -> CMP + H+ + Phosphatidylserine (didodecanoyl, n-C12:0) | cytosol | 2.7.8.8 | WP_092748406.1 | -
PSD120: Phosphatidylserine decarboxylase (n-C12:0) | H+ + Phosphatidylserine (didodecanoyl, n-C12:0) -> CO2 + Phosphatidylethanolamine (didodecanoyl, n-C12:0) | cytosol | 4.1.1.65 | WP_092746566.1 | -
G3PAT140: Glycerol-3-phosphate acyltransferase (C14:0) | Glycerol 3-phosphate + Myristoyl-ACP (n-C14:0ACP) -> 1-tetradecanoyl-sn-glycerol 3-phosphate + Acyl carrier protein | cytosol | 2.3.1.15 | - | -
AGPAT140: 1-tetradecanoyl-sn-glycerol 3-phosphate O-acyltransferase (n-C14:0) | 1-tetradecanoyl-sn-glycerol 3-phosphate + Myristoyl-ACP (n-C14:0ACP) -> Acyl carrier protein + 1,2-ditetradecanoyl-sn-glycerol 3-phosphate | cytosol | 2.3.1.51 | - | -
G3PAT141: Glycerol-3-phosphate acyltransferase (C14:1) | Glycerol 3-phosphate + Cis-tetradec-7-enoyl-[acyl-carrier protein] (n-C14:1) -> 1-tetradec-7-enoyl-sn-glycerol 3-phosphate + Acyl carrier protein | cytosol | 2.3.1.15 | - | -
AGPAT141: 1-tetradec-7-enoyl-sn-glycerol 3-phosphate O-acyltransferase (n-C14:1) | 1-tetradec-7-enoyl-sn-glycerol 3-phosphate + Cis-tetradec-7-enoyl-[acyl-carrier protein] (n-C14:1) -> Acyl carrier protein + 1,2-ditetradec-7-enoyl-sn-glycerol 3-phosphate | cytosol | 2.3.1.51 | - | -
G3PAT160: Glycerol-3-phosphate acyltransferase (C16:0) | Glycerol 3-phosphate + Palmitoyl-ACP (n-C16:0ACP) -> 1-hexadecanoyl-sn-glycerol 3-phosphate + Acyl carrier protein | cytosol | 2.3.1.15 | WP_092749874.1 | -
AGPAT160: 1-hexadecanoyl-sn-glycerol 3-phosphate O-acyltransferase (n-C16:0) | 1-hexadecanoyl-sn-glycerol 3-phosphate + Palmitoyl-ACP (n-C16:0ACP) -> Acyl carrier protein + 1,2-dihexadecanoyl-sn-glycerol 3-phosphate | cytosol | 2.3.1.51 | WP_092750055.1 | -
DASYN160: CDP-diacylglycerol synthetase (n-C16:0) | CTP + H+ + 1,2-dihexadecanoyl-sn-glycerol 3-phosphate -> CDP-1,2-dihexadecanoylglycerol + Diphosphate | cytosol | 2.7.7.41 | WP_092747142.1 or WP_092747374.1 | -
CDAPPA160: CDP-Diacylglycerol pyrophostatase (n-C16:0) | CDP-1,2-dihexadecanoylglycerol + H2O -> CMP + 2 H+ + 1,2-dihexadecanoyl-sn-glycerol 3-phosphate | cytosol | 3.6.1.26 | WP_092746488.1 | -
PAPA160: Phosphatidate phosphatase (n-C16:0) | H2O + 1,2-dihexadecanoyl-sn-glycerol 3-phosphate -> 1,2-Diacyl-sn-glycerol (dihexadecanoyl, n-C16:0) + Phosphate | cytosol | 3.1.3.4 | - | -
DAGK160: Diacylglycerol kinase (n-C16:0) | 1,2-Diacyl-sn-glycerol (dihexadecanoyl, n-C16:0) + ATP -> ADP + H+ + 1,2-dihexadecanoyl-sn-glycerol 3-phosphate | cytosol | 2.7.1.107 | WP_092749611.1 | -
PGSA160: Phosphatidylglycerol synthase (n-C16:0) | CDP-1,2-dihexadecanoylglycerol + Glycerol 3-phosphate -> CMP + H+ + Phosphatidylglycerophosphate (dihexadecanoyl, n-C16:0) | cytosol | 2.7.8.5 | WP_092748713.1 | -
PGPP160: Phosphatidylglycerol phosphate phosphatase (n-C16:0) | H2O + Phosphatidylglycerophosphate (dihexadecanoyl, n-C16:0) -> Phosphatidylglycerol (dihexadecanoyl, n-C16:0) + Phosphate | cytosol | 3.1.3.27 | WP_092746579.1 | -
PSSA160: Phosphatidylserine syntase (n-C16:0) | CDP-1,2-dihexadecanoylglycerol + L-Serine -> CMP + H+ + Phosphatidylserine (dihexadecanoyl, n-C16:0) | cytosol | 2.7.8.8 | WP_092748406.1 | -
PSD160: Phosphatidylserine decarboxylase (n-C16:0) | H+ + Phosphatidylserine (dihexadecanoyl, n-C16:0) -> CO2 + Phosphatidylethanolamine (dihexadecanoyl, n-C16:0) | cytosol | 4.1.1.65 | WP_092746566.1 | -
G3PAT161: Glycerol-3-phosphate acyltransferase (C16:1) | Glycerol 3-phosphate + Cis-hexadec-9-enoyl-[acyl-carrier protein] (n-C16:1) -> 1-hexadec-9-enoyl-sn-glycerol 3-phosphate + Acyl carrier protein | cytosol | 2.3.1.15 | WP_092749874.1 | -
AGPAT161: 1-hexadec-7-enoyl-sn-glycerol 3-phosphate O-acyltransferase (n-C16:1) | 1-hexadec-9-enoyl-sn-glycerol 3-phosphate + Cis-hexadec-9-enoyl-[acyl-carrier protein] (n-C16:1) -> Acyl carrier protein + 1,2-dihexadec-9-enoyl-sn-glycerol 3-phosphate | cytosol | 2.3.1.51 | WP_092750055.1 | -
G3PAT180: Glycerol-3-phosphate acyltransferase (C18:0) | Glycerol 3-phosphate + Octadecanoyl-ACP (n-C18:0ACP) -> 1-octadecanoyl-sn-glycerol 3-phosphate + Acyl carrier protein | cytosol | 2.3.1.15 | WP_092749874.1 | -
AGPAT180: 1-octadecanoyl-sn-glycerol 3-phosphate O-acyltransferase (n-C18:0) | 1-octadecanoyl-sn-glycerol 3-phosphate + Octadecanoyl-ACP (n-C18:0ACP) -> Acyl carrier protein + 1,2-dioctadecanoyl-sn-glycerol 3-phosphate | cytosol | 2.3.1.51 | WP_092750055.1 | -
DASYN180: CDP-diacylglycerol synthetase (n-C18:0) | CTP + H+ + 1,2-dioctadecanoyl-sn-glycerol 3-phosphate -> CDP-1,2-dioctadecanoylglycerol + Diphosphate | cytosol | 2.7.7.41 | WP_092747142.1 or WP_092747374.1 | -
CDAPPA180: CDP-Diacylglycerol pyrophostatase (n-C18:0) | CDP-1,2-dioctadecanoylglycerol + H2O -> CMP + 2 H+ + 1,2-dioctadecanoyl-sn-glycerol 3-phosphate | cytosol | 3.6.1.26 | WP_092746488.1 | -
PAPA180: Phosphatidate phosphatase (n-C18:0) | H2O + 1,2-dioctadecanoyl-sn-glycerol 3-phosphate -> 1,2-Diacyl-sn-glycerol (dioctadecanoyl, n-C18:0) + Phosphate | cytosol | - | - | -
DAGK180: Diacylglycerol kinase (n-C18:0) | 1,2-Diacyl-sn-glycerol (dioctadecanoyl, n-C18:0) + ATP -> ADP + H+ + 1,2-dioctadecanoyl-sn-glycerol 3-phosphate | cytosol | - | WP_092749611.1 | -
PGSA180: Phosphatidylglycerol synthase (n-C18:0) | CDP-1,2-dioctadecanoylglycerol + Glycerol 3-phosphate -> CMP + H+ + Phosphatidylglycerophosphate (dioctadecanoyl, n-C18:0) | cytosol | 2.7.8.5 | WP_092748713.1 | -
PGPP180: Phosphatidylglycerol phosphate phosphatase (n-C18:0) | H2O + Phosphatidylglycerophosphate (dioctadecanoyl, n-C18:0) -> Phosphatidylglycerol (dioctadecanoyl, n-C18:0) + Phosphate | cytosol | 3.1.3.27 | WP_092746579.1 | -
PSSA180: Phosphatidylserine syntase (n-C18:0) | CDP-1,2-dioctadecanoylglycerol + L-Serine -> CMP + H+ + Phosphatidylserine (dioctadecanoyl, n-C18:0) | cytosol | 2.7.8.8 | WP_092748406.1 | -
PSD180: Phosphatidylserine decarboxylase (n-C18:0) | H+ + Phosphatidylserine (dioctadecanoyl, n-C18:0) -> CO2 + Phosphatidylethanolamine (dioctadecanoyl, n-C18:0) | cytosol | 4.1.1.65 | WP_092746566.1 | -
G3PAT181: Glycerol-3-phosphate acyltransferase (C18:1) | Glycerol 3-phosphate + Cis-octadec-11-enoyl-[acyl-carrier protein] (n-C18:1) -> 1-octadec-11-enoyl-sn-glycerol 3-phosphate + Acyl carrier protein | cytosol | 2.3.1.15 | WP_092749874.1 | -
AGPAT181: 1-octadec-7-enoyl-sn-glycerol 3-phosphate O-acyltransferase (n-C18:1) | 1-octadec-11-enoyl-sn-glycerol 3-phosphate + Cis-octadec-11-enoyl-[acyl-carrier protein] (n-C18:1) -> Acyl carrier protein + 1,2-dioctadec-11-enoyl-sn-glycerol 3-phosphate | cytosol | 2.3.1.51 | WP_092750055.1 | -
DASYN181: CDP-diacylglycerol synthetase (n-C18:1) | CTP + H+ + 1,2-dioctadec-11-enoyl-sn-glycerol 3-phosphate -> CDP-1,2-dioctadec-11-enoylglycerol + Diphosphate | cytosol | 2.7.7.41 | WP_092747142.1 or WP_092747374.1 | -
CDAPPA181: CDP-Diacylglycerol pyrophostatase (n-C18:1) | CDP-1,2-dioctadec-11-enoylglycerol + H2O -> CMP + 2 H+ + 1,2-dioctadec-11-enoyl-sn-glycerol 3-phosphate | cytosol | 3.6.1.26 | WP_092746488.1 | -
PAPA181: Phosphatidate phosphatase (n-C18:1) | H2O + 1,2-dioctadec-11-enoyl-sn-glycerol 3-phosphate -> 1,2-Diacyl-sn-glycerol (dioctadec-11-enoyl, n-C18:1) + Phosphate | cytosol | - | - | -
DAGK181: Diacylglycerol kinase (n-C18:1) | 1,2-Diacyl-sn-glycerol (dioctadec-11-enoyl, n-C18:1) + ATP -> ADP + H+ + 1,2-dioctadec-11-enoyl-sn-glycerol 3-phosphate | cytosol | - | WP_092749611.1 | -
PGSA181: Phosphatidylglycerol synthase (n-C18:1) | CDP-1,2-dioctadec-11-enoylglycerol + Glycerol 3-phosphate -> CMP + H+ + Phosphatidylglycerophosphate (dioctadec-11-enoyl, n-C18:1) | cytosol | 2.7.8.5 | WP_092748713.1 | -
PGPP181: Phosphatidylglycerol phosphate phosphatase (n-C18:1) | H2O + Phosphatidylglycerophosphate (dioctadec-11-enoyl, n-C18:1) -> Phosphatidylglycerol (dioctadec-11-enoyl, n-C18:1) + Phosphate | cytosol | 3.1.3.27 | WP_092746579.1 | -
PSSA181: Phosphatidylserine syntase (n-C18:1) | CDP-1,2-dioctadec-11-enoylglycerol + L-Serine -> CMP + H+ + Phosphatidylserine (dioctadec-11-enoyl, n-C18:1) | cytosol | 2.7.8.8 | WP_092748406.1 | -
PSD181: Phosphatidylserine decarboxylase (n-C18:1) | H+ + Phosphatidylserine (dioctadec-11-enoyl, n-C18:1) -> CO2 + Phosphatidylethanolamine (dioctadec-11-enoyl, n-C18:1) | cytosol | 4.1.1.65 | WP_092746566.1 | -
GPDDA4: Glycerophosphodiester phosphodiesterase (Glycerophosphoglycerol) | Glycerophosphoglycerol + H2O -> Glycerol + Glycerol 3-phosphate + H+ | cytosol | 3.1.4.46 | WP_092746297.1 | -
PGPP120pp: Phosphatidylglycerol phosphate phosphatase (periplasm, n-C14:0) | H2O + Phosphatidylglycerophosphate (didodecanoyl, n-C12:0) -> Phosphatidylglycerol (didodecanoyl, n-C12:0) + Phosphate | periplasm | 3.1.3.27 | WP_092746579.1 | -
PLIPA1G120pp: Phospholipase A1 (phosphatidylglycerol, n-C12:0) (periplasm) | H2O + Phosphatidylglycerol (didodecanoyl, n-C12:0) -> 2-Acyl-sn-glycero-3-phosphoglycerol (n-C12:0) + Dodecanoate (n-C12:0) + H+ | periplasm | - | WP_092749241.1 | -
PLIPA2G120pp: Phospholipase A2 (phosphatidylglycerol, n-C12:0) (periplasm) | H2O + Phosphatidylglycerol (didodecanoyl, n-C12:0) -> 1-Acyl-sn-glycero-3-phosphoglycerol (n-C12:0) + Dodecanoate (n-C12:0) + H+ | periplasm | - | WP_092749241.1 | -
LPLIPAL1G120pp: Lysophospholipase L1 (2-acylglycerophosphoglycerol, n-C12:0) (periplasm) | 1-Acyl-sn-glycero-3-phosphoglycerol (n-C12:0) + H2O -> Dodecanoate (n-C12:0) + Glycerophosphoglycerol + H+ | periplasm | - | WP_092746826.1 | -
PGPP140pp: Phosphatidylglycerol phosphate phosphatase (periplasm, n-C14:0) | H2O + Phosphatidylglycerophosphate (ditetradecanoyl, n-C14:0) -> Phosphatidylglycerol (ditetradecanoyl, n-C14:0) + Phosphate | periplasm | - | WP_092746579.1 | -
CLPNS140pp: Cardiolipin synthase (periplasmic, n-C14:0) | 2 Phosphatidylglycerol (ditetradecanoyl, n-C14:0) <-> Cardiolipin (tetratetradecanoyl, n-C14:0) + Glycerol | periplasm | - | WP_092750075.1 | -
CLPNH140pp: Cardiolipin hydrolase (periplasm, n-C14:0) | Cardiolipin (tetratetradecanoyl, n-C14:0) + H2O -> H+ + 1,2-ditetradecanoyl-sn-glycerol 3-phosphate + Phosphatidylglycerol (ditetradecanoyl, n-C14:0) | periplasm | - | - | -
PAPA140pp: Phosphatidate phosphatase (periplasmic, n-C14:0) | H2O + 1,2-ditetradecanoyl-sn-glycerol 3-phosphate -> 1,2-Diacyl-sn-glycerol (ditetradecanoyl, n-C14:0) + Phosphate | periplasm | - | - | -
PLIPA2A140pp: Phospholipase A2 (phosphatidate, n-C14:0) (periplasm) | H2O + 1,2-ditetradecanoyl-sn-glycerol 3-phosphate -> 1-tetradecanoyl-sn-glycerol 3-phosphate + H+ + Tetradecanoate (n-C14:0) | periplasm | 3.1.1.4 | WP_092749241.1 | -
LPLIPAL1A140pp: Lysophospholipase L1 (2-acylglycerophosphotidate, n-C14:0) (periplasm) | 1-tetradecanoyl-sn-glycerol 3-phosphate + H2O -> Glycerol 3-phosphate + H+ + Tetradecanoate (n-C14:0) | periplasm | 3.1.1.5 | WP_092746826.1 | -
PLIPA1G140pp: Phospholipase A1 (phosphatidylglycerol, n-C14:0) (periplasm) | H2O + Phosphatidylglycerol (ditetradecanoyl, n-C14:0) -> 2-Acyl-sn-glycero-3-phosphoglycerol (n-C14:0) + H+ + Tetradecanoate (n-C14:0) | periplasm | - | WP_092749241.1 | -
PLIPA2G140pp: Phospholipase A2 (phosphatidylglycerol, n-C14:0) (periplasm) | H2O + Phosphatidylglycerol (ditetradecanoyl, n-C14:0) -> 1-Acyl-sn-glycero-3-phosphoglycerol (n-C14:0) + H+ + Tetradecanoate (n-C14:0) | periplasm | - | WP_092749241.1 | -
LPLIPAL1G140pp: Lysophospholipase L1 (2-acylglycerophosphoglycerol, n-C14:0) (periplasm) | 1-Acyl-sn-glycero-3-phosphoglycerol (n-C14:0) + H2O -> Glycerophosphoglycerol + H+ + Tetradecanoate (n-C14:0) | periplasm | - | WP_092746826.1 | -
CLPNS141pp: Cardiolipin synthase (periplasmic, n-C14:1) | 2 Phosphatidylglycerol (ditetradec-7-enoyl, n-C14:1) <-> Cardiolipin (tetratetradec-7-enoyl, n-C14:1) + Glycerol | periplasm | - | WP_092750075.1 | -
CLPNH141pp: Cardiolipin hydrolase (periplasm, n-C14:1) | Cardiolipin (tetratetradec-7-enoyl, n-C14:1) + H2O -> H+ + 1,2-ditetradec-7-enoyl-sn-glycerol 3-phosphate + Phosphatidylglycerol (ditetradec-7-enoyl, n-C14:1) | periplasm | - | - | -
PAPA141pp: Phosphatidate phosphatase (periplasmic, n-C14:1) | H2O + 1,2-ditetradec-7-enoyl-sn-glycerol 3-phosphate -> 1,2-Diacyl-sn-glycerol (ditetradec-7-enoyl, n-C14:1) + Phosphate | periplasm | - | - | -
PLIPA2A141pp: Phospholipase A2 (phosphatidate, n-C14:1) (periplasm) | H2O + 1,2-ditetradec-7-enoyl-sn-glycerol 3-phosphate -> 1-tetradec-7-enoyl-sn-glycerol 3-phosphate + H+ + Tetradecenoate (n-C14:1) | periplasm | 3.1.1.4 | WP_092749241.1 | -
LPLIPAL1A141pp: Lysophospholipase L1 (2-acylglycerophosphotidate, n-C14:1) (periplasm) | 1-tetradec-7-enoyl-sn-glycerol 3-phosphate + H2O -> Glycerol 3-phosphate + H+ + Tetradecenoate (n-C14:1) | periplasm | 3.1.1.5 | WP_092746826.1 | -
PLIPA1G141pp: Phospholipase A1 (phosphatidylglycerol, n-C14:1) (periplasm) | H2O + Phosphatidylglycerol (ditetradec-7-enoyl, n-C14:1) -> 2-Acyl-sn-glycero-3-phosphoglycerol (n-C14:1) + H+ + Tetradecenoate (n-C14:1) | periplasm | - | WP_092749241.1 | -
PLIPA2G141pp: Phospholipase A2 (phosphatidylglycerol, n-C14:1) (periplasm) | H2O + Phosphatidylglycerol (ditetradec-7-enoyl, n-C14:1) -> 1-Acyl-sn-glycero-3-phosphoglycerol (n-C14:1) + H+ + Tetradecenoate (n-C14:1) | periplasm | - | WP_092749241.1 | -
LPLIPAL1G141pp: Lysophospholipase L1 (2-acylglycerophosphoglycerol, n-C14:1) (periplasm) | 1-Acyl-sn-glycero-3-phosphoglycerol (n-C14:1) + H2O -> Glycerophosphoglycerol + H+ + Tetradecenoate (n-C14:1) | periplasm | - | WP_092746826.1 | -
PGPP141pp: Phosphatidylglycerol phosphate phosphatase (periplasm, n-C14:1) | H2O + Phosphatidylglycerophosphate (ditetradec-7-enoyl, n-C14:1) -> Phosphatidylglycerol (ditetradec-7-enoyl, n-C14:1) + Phosphate | periplasm | - | WP_092746579.1 | -
PGPP160pp: Phosphatidylglycerol phosphate phosphatase (periplasm, n-C16:0) | H2O + Phosphatidylglycerophosphate (dihexadecanoyl, n-C16:0) -> Phosphatidylglycerol (dihexadecanoyl, n-C16:0) + Phosphate | periplasm | 3.1.3.27 | WP_092746579.1 | -
PLIPA1G160pp: Phospholipase A1 (phosphatidylglycerol, n-C16:0) (periplasm) | H2O + Phosphatidylglycerol (dihexadecanoyl, n-C16:0) -> 2-Acyl-sn-glycero-3-phosphoglycerol (n-C16:0) + H+ + Hexadecanoate (n-C16:0) | periplasm | - | WP_092749241.1 | -
PLIPA2G160pp: Phospholipase A2 (phosphatidylglycerol, n-C16:0) (periplasm) | H2O + Phosphatidylglycerol (dihexadecanoyl, n-C16:0) -> 1-Acyl-sn-glycero-3-phosphoglycerol (n-C16:0) + H+ + Hexadecanoate (n-C16:0) | periplasm | - | WP_092749241.1 | -
LPLIPAL1G160pp: Lysophospholipase L1 (2-acylglycerophosphoglycerol, n-C16:0) (periplasm) | 1-Acyl-sn-glycero-3-phosphoglycerol (n-C16:0) + H2O -> Glycerophosphoglycerol + H+ + Hexadecanoate (n-C16:0) | periplasm | - | WP_092746826.1 | -
PGPP161pp: Phosphatidylglycerol phosphate phosphatase (periplasm, n-C16:1) | H2O + Phosphatidylglycerophosphate (dihexadec-9-enoyl, n-C16:1) -> Phosphatidylglycerol (dihexadec-9-enoyl, n-C16:1) + Phosphate | periplasm | 3.1.3.27 | WP_092746579.1 | -
PLIPA1G161pp: Phospholipase A1 (phosphatidylglycerol, n-C16:1) (periplasm) | H2O + Phosphatidylglycerol (dihexadec-9-enoyl, n-C16:1) -> 2-Acyl-sn-glycero-3-phosphoglycerol (n-C16:1) + H+ + Hexadecenoate (n-C16:1) | periplasm | - | WP_092749241.1 | -
PLIPA2G161pp: Phospholipase A2 (phosphatidylglycerol, n-C16:1) (periplasm) | H2O + Phosphatidylglycerol (dihexadec-9-enoyl, n-C16:1) -> 1-Acyl-sn-glycero-3-phosphoglycerol (n-C16:1) + H+ + Hexadecenoate (n-C16:1) | periplasm | - | WP_092749241.1 | -
LPLIPAL1G161pp: Lysophospholipase L1 (2-acylglycerophosphoglycerol, n-C16:1) (periplasm) | 1-Acyl-sn-glycero-3-phosphoglycerol (n-C16:1) + H2O -> Glycerophosphoglycerol + H+ + Hexadecenoate (n-C16:1) | periplasm | - | WP_092746826.1 | -
PGPP180pp: Phosphatidylglycerol phosphate phosphatase (periplasm, n-C18:0) | H2O + Phosphatidylglycerophosphate (dioctadecanoyl, n-C18:0) -> Phosphatidylglycerol (dioctadecanoyl, n-C18:0) + Phosphate | periplasm | 3.1.3.27 | WP_092746579.1 | -
PLIPA1G180pp: Phospholipase A1 (phosphatidylglycerol, n-C18:0) (periplasm) | H2O + Phosphatidylglycerol (dioctadecanoyl, n-C18:0) -> 2-Acyl-sn-glycero-3-phosphoglycerol (n-C18:0) + H+ + Octadecanoate (n-C18:0) | periplasm | - | WP_092749241.1 | -
PLIPA2G180pp: Phospholipase A2 (phosphatidylglycerol, n-C18:0) (periplasm) | H2O + Phosphatidylglycerol (dioctadecanoyl, n-C18:0) -> 1-Acyl-sn-glycero-3-phosphoglycerol (n-C18:0) + H+ + Octadecanoate (n-C18:0) | periplasm | - | WP_092749241.1 | -
LPLIPAL1G180pp: Lysophospholipase L1 (2-acylglycerophosphoglycerol, n-C18:0) (periplasm) | 1-Acyl-sn-glycero-3-phosphoglycerol (n-C18:0) + H2O -> Glycerophosphoglycerol + H+ + Octadecanoate (n-C18:0) | periplasm | - | WP_092746826.1 | -
PGPP181pp: Phosphatidylglycerol phosphate phosphatase (periplasm, n-C18:1) | H2O + Phosphatidylglycerophosphate (dioctadec-11-enoyl, n-C18:1) -> Phosphatidylglycerol (dioctadec-11-enoyl, n-C18:1) + Phosphate | periplasm | 3.1.3.27 | WP_092746579.1 | -
PLIPA1G181pp: Phospholipase A1 (phosphatidylglycerol, n-C18:1) (periplasm) | H2O + Phosphatidylglycerol (dioctadec-11-enoyl, n-C18:1) -> 2-Acyl-sn-glycero-3-phosphoglycerol (n-C18:1) + H+ + Octadecenoate (n-C18:1) | periplasm | - | WP_092749241.1 | -
PLIPA2G181pp: Phospholipase A2 (phosphatidylglycerol, n-C18:1) (periplasm) | H2O + Phosphatidylglycerol (dioctadec-11-enoyl, n-C18:1) -> 1-Acyl-sn-glycero-3-phosphoglycerol (n-C18:1) + H+ + Octadecenoate (n-C18:1) | periplasm | - | WP_092749241.1 | -
LPLIPAL1G181pp: Lysophospholipase L1 (2-acylglycerophosphoglycerol, n-C18:1) (periplasm) | 1-Acyl-sn-glycero-3-phosphoglycerol (n-C18:1) + H2O -> Glycerophosphoglycerol + H+ + Octadecenoate (n-C18:1) | periplasm | - | WP_092746826.1 | -
PLIPA1E120pp: Phospholipase A1 (phosphatidylethanolamine, n-C12:0) (periplasm) | H2O + Phosphatidylethanolamine (didodecanoyl, n-C12:0) -> 2-Acyl-sn-glycero-3-phosphoethanolamine (n-C12:0) + Dodecanoate (n-C12:0) + H+ | periplasm | - | WP_092749241.1 | -
PLIPA1E140pp: Phospholipase A1 (phosphatidylethanolamine, n-C14:0) (periplasm) | H2O + Phosphatidylethanolamine (ditetradecanoyl, n-C14:0) -> 2-Acyl-sn-glycero-3-phosphoethanolamine (n-C14:0) + H+ + Tetradecanoate (n-C14:0) | periplasm | - | WP_092749241.1 | -
PLIPA1E141pp: Phospholipase A1 (phosphatidylethanolamine, n-C14:1) (periplasm) | H2O + Phosphatidylethanolamine (ditetradec-7-enoyl, n-C14:1) -> 2-Acyl-sn-glycero-3-phosphoethanolamine (n-C14:1) + H+ + Tetradecenoate (n-C14:1) | periplasm | - | WP_092749241.1 | -
PLIPA1E160pp: Phospholipase A1 (phosphatidylethanolamine, n-C16:0) (periplasm) | H2O + Phosphatidylethanolamine (dihexadecanoyl, n-C16:0) -> 2-Acyl-sn-glycero-3-phosphoethanolamine (n-C16:0) + H+ + Hexadecanoate (n-C16:0) | periplasm | 3.1.1.32 | WP_092749241.1 | -
PLIPA1E161pp: Phospholipase A1 (phosphatidylethanolamine, n-C16:1) (periplasm) | H2O + Phosphatidylethanolamine (dihexadec-9enoyl, n-C16:1) -> 2-Acyl-sn-glycero-3-phosphoethanolamine (n-C16:1) + H+ + Hexadecenoate (n-C16:1) | periplasm | - | WP_092749241.1 | -
PLIPA1E180pp: Phospholipase A1 (phosphatidylethanolamine, n-C18:0) (periplasm) | H2O + Phosphatidylethanolamine (dioctadecanoyl, n-C18:0) -> 2-Acyl-sn-glycero-3-phosphoethanolamine (n-C18:0) + H+ + Octadecanoate (n-C18:0) | periplasm | 3.1.1.32 | WP_092749241.1 | -
PLIPA1E181pp: Phospholipase A1 (phosphatidylethanolamine, n-C18:1) (periplasm) | H2O + Phosphatidylethanolamine (dioctadec-11-enoyl, n-C18:1) -> 2-Acyl-sn-glycero-3-phosphoethanolamine (n-C18:1) + H+ + Octadecenoate (n-C18:1) | periplasm | - | WP_092749241.1 | -
PLIPA2A120pp: Phospholipase A2 (phosphatidate, n-C12:0) (periplasm) | H2O + 1,2-didodecanoyl-sn-glycerol 3-phosphate -> 1-dodecanoyl-sn-glycerol 3-phosphate + Dodecanoate (n-C12:0) + H+ | periplasm | 3.1.1.4 | WP_092749241.1 | -
LPLIPAL1A120pp: Lysophospholipase L1 (2-acylglycerophosphotidate, n-C12:0) (periplasm) | 1-dodecanoyl-sn-glycerol 3-phosphate + H2O -> Dodecanoate (n-C12:0) + Glycerol 3-phosphate + H+ | periplasm | 3.1.1.5 | WP_092746826.1 | -
PLIPA2A160pp: Phospholipase A2 (phosphatidate, n-C16:0) (periplasm) | H2O + 1,2-dihexadecanoyl-sn-glycerol 3-phosphate -> 1-hexadecanoyl-sn-glycerol 3-phosphate + H+ + Hexadecanoate (n-C16:0) | periplasm | 3.1.1.4 | WP_092749241.1 | -
LPLIPAL1A160pp: Lysophospholipase L1 (2-acylglycerophosphotidate, n-C16:0) (periplasm) | 1-hexadecanoyl-sn-glycerol 3-phosphate + H2O -> Glycerol 3-phosphate + H+ + Hexadecanoate (n-C16:0) | periplasm | 3.1.1.5 | WP_092746826.1 | -
PLIPA2A161pp: Phospholipase A2 (phosphatidate, n-C16:1) (periplasm) | H2O + 1,2-dihexadec-9-enoyl-sn-glycerol 3-phosphate -> 1-hexadec-9-enoyl-sn-glycerol 3-phosphate + H+ + Hexadecenoate (n-C16:1) | periplasm | - | WP_092749241.1 | -
LPLIPAL1A161pp: Lysophospholipase L1 (2-acylglycerophosphotidate, n-C16:1) (periplasm) | 1-hexadec-9-enoyl-sn-glycerol 3-phosphate + H2O -> Glycerol 3-phosphate + H+ + Hexadecenoate (n-C16:1) | periplasm | - | WP_092746826.1 | -
PLIPA2A180pp: Phospholipase A2 (phosphatidate, n-C18:0) (periplasm) | H2O + 1,2-dioctadecanoyl-sn-glycerol 3-phosphate -> 1-octadecanoyl-sn-glycerol 3-phosphate + H+ + Octadecanoate (n-C18:0) | periplasm | 3.1.1.4 | WP_092749241.1 | -
LPLIPAL1A180pp: Lysophospholipase L1 (2-acylglycerophosphotidate, n-C18:0) (periplasm) | 1-octadecanoyl-sn-glycerol 3-phosphate + H2O -> Glycerol 3-phosphate + H+ + Octadecanoate (n-C18:0) | periplasm | 3.1.1.5 | WP_092746826.1 | -
PLIPA2A181pp: Phospholipase A2 (phosphatidate, n-C18:1) (periplasm) | H2O + 1,2-dioctadec-11-enoyl-sn-glycerol 3-phosphate -> 1-octadec-11-enoyl-sn-glycerol 3-phosphate + H+ + Octadecenoate (n-C18:1) | periplasm | - | WP_092749241.1 | -
LPLIPAL1A181pp: Lysophospholipase L1 (2-acylglycerophosphotidate, n-C18:1) (periplasm) | 1-octadec-11-enoyl-sn-glycerol 3-phosphate + H2O -> Glycerol 3-phosphate + H+ + Octadecenoate (n-C18:1) | periplasm | - | WP_092746826.1 | -
PLIPA2E120pp: Phospholipase A2 (phosphatidylethanolamine, n-C12:0) (periplasm) | H2O + Phosphatidylethanolamine (didodecanoyl, n-C12:0) -> 1-Acyl-sn-glycero-3-phosphoethanolamine (n-C12:0) + Dodecanoate (n-C12:0) + H+ | periplasm | - | WP_092749241.1 | -
LPLIPAL1E120pp: Lysophospholipase L1 (2-acylglycerophosphoethanolamine, n-C12:0) (periplasm) | 1-Acyl-sn-glycero-3-phosphoethanolamine (n-C12:0) + H2O -> Dodecanoate (n-C12:0) + Sn-Glycero-3-phosphoethanolamine + H+ | periplasm | - | WP_092746826.1 | -
PLIPA2E140pp: Phospholipase A2 (phosphatidylethanolamine, n-C14:0) (periplasm) | H2O + Phosphatidylethanolamine (ditetradecanoyl, n-C14:0) -> 1-Acyl-sn-glycero-3-phosphoethanolamine (n-C14:0) + H+ + Tetradecanoate (n-C14:0) | periplasm | - | WP_092749241.1 | -
LPLIPAL1E140pp: Lysophospholipase L1 (2-acylglycerophosphoethanolamine, n-C14:0) (periplasm) | 1-Acyl-sn-glycero-3-phosphoethanolamine (n-C14:0) + H2O -> Sn-Glycero-3-phosphoethanolamine + H+ + Tetradecanoate (n-C14:0) | periplasm | - | WP_092746826.1 | -
PLIPA2E141pp: Phospholipase A2 (phosphatidylethanolamine, n-C14:1) (periplasm) | H2O + Phosphatidylethanolamine (ditetradec-7-enoyl, n-C14:1) -> 1-Acyl-sn-glycero-3-phosphoethanolamine (n-C14:1) + H+ + Tetradecenoate (n-C14:1) | periplasm | - | WP_092749241.1 | -
LPLIPAL1E141pp: Lysophospholipase L1 (2-acylglycerophosphoethanolamine, n-C14:1) (periplasm) | 1-Acyl-sn-glycero-3-phosphoethanolamine (n-C14:1) + H2O -> Sn-Glycero-3-phosphoethanolamine + H+ + Tetradecenoate (n-C14:1) | periplasm | - | WP_092746826.1 | -
PLIPA2E160pp: Phospholipase A2 (phosphatidylethanolamine, n-C16:0) (periplasm) | H2O + Phosphatidylethanolamine (dihexadecanoyl, n-C16:0) -> 1-Acyl-sn-glycero-3-phosphoethanolamine (n-C16:0) + H+ + Hexadecanoate (n-C16:0) | periplasm | - | WP_092749241.1 | -
LPLIPAL1E160pp: Lysophospholipase L1 (2-acylglycerophosphoethanolamine, n-C16:0) (periplasm) | 1-Acyl-sn-glycero-3-phosphoethanolamine (n-C16:0) + H2O -> Sn-Glycero-3-phosphoethanolamine + H+ + Hexadecanoate (n-C16:0) | periplasm | - | WP_092746826.1 | -
PLIPA2E161pp: Phospholipase A2 (phosphatidylethanolamine, n-C16:1) (periplasm) | H2O + Phosphatidylethanolamine (dihexadec-9enoyl, n-C16:1) -> 1-Acyl-sn-glycero-3-phosphoethanolamine (n-C16:1) + H+ + Hexadecenoate (n-C16:1) | periplasm | - | WP_092749241.1 | -
LPLIPAL1E161pp: Lysophospholipase L1 (2-acylglycerophosphoethanolamine, n-C16:1) (periplasm) | 1-Acyl-sn-glycero-3-phosphoethanolamine (n-C16:1) + H2O -> Sn-Glycero-3-phosphoethanolamine + H+ + Hexadecenoate (n-C16:1) | periplasm | - | WP_092746826.1 | -
PLIPA2E180pp: Phospholipase A2 (phosphatidylethanolamine, n-C18:0) (periplasm) | H2O + Phosphatidylethanolamine (dioctadecanoyl, n-C18:0) -> 1-Acyl-sn-glycero-3-phosphoethanolamine (n-C18:0) + H+ + Octadecanoate (n-C18:0) | periplasm | - | WP_092749241.1 | -
LPLIPAL1E180pp: Lysophospholipase L1 (2-acylglycerophosphoethanolamine, n-C18:0) (periplasm) | 1-Acyl-sn-glycero-3-phosphoethanolamine (n-C18:0) + H2O -> Sn-Glycero-3-phosphoethanolamine + H+ + Octadecanoate (n-C18:0) | periplasm | - | WP_092746826.1 | -
PLIPA2E181pp: Phospholipase A2 (phosphatidylethanolamine, n-C18:1) (periplasm) | H2O + Phosphatidylethanolamine (dioctadec-11-enoyl, n-C18:1) -> 1-Acyl-sn-glycero-3-phosphoethanolamine (n-C18:1) + H+ + Octadecenoate (n-C18:1) | periplasm | - | WP_092749241.1 | -
LPLIPAL1E181pp: Lysophospholipase L1 (2-acylglycerophosphoethanolamine, n-C18:1) (periplasm) | 1-Acyl-sn-glycero-3-phosphoethanolamine (n-C18:1) + H2O -> Sn-Glycero-3-phosphoethanolamine + H+ + Octadecenoate (n-C18:1) | periplasm | - | WP_092746826.1 | -

Genes: WP_092747372.1, WP_092748796.1, WP_092750055.1, WP_092746488.1, WP_092750075.1, WP_092749611.1, WP_092747142.1, WP_092747374.1, WP_092749874.1, WP_092746297.1, WP_092748162.1, WP_092746826.1, WP_092746579.1, WP_092748713.1, WP_092749241.1, WP_092746566.1, WP_092748406.1